Fatty acids biosynthesis in Hoeflea sp. IMCC20628

Genome GCF_001011155.1 (Alphaproteobacteria); 15 of 15 orthologous groups present.

- AccA, Acetyl-CoA carboxylase alpha subunit (COG0825; EC 6.4.1.2): IMCC20628_RS22385 (WP_047032049.1, 318 aa)
  hydrogencarbonate + acetyl-CoA + ATP = malonyl-CoA + ADP + phosphate + H(+)
- AccB, Biotin carboxyl carrier protein (COG0511): IMCC20628_RS00045 (WP_047028489.1, 78 aa), IMCC20628_RS10280 (WP_047030136.1, 462 aa), IMCC20628_RS11265 (WP_047030299.1, 157 aa)
- AccC, Biotin carboxylase (COG0439; EC 6.3.4.14): IMCC20628_RS11270 (WP_047030300.1, 449 aa), IMCC20628_RS13450 (WP_047030644.1, 486 aa)
  N(6)-biotinyl-L-lysyl-[protein] + hydrogencarbonate + ATP = N(6)-carboxybiotinyl-L-lysyl-[protein] + ADP + phosphate + H(+)
- AccD, Acetyl-CoA carboxylase beta subunit (COG0777; EC 6.4.1.2): IMCC20628_RS20660 (WP_047031767.1, 306 aa)
  hydrogencarbonate + acetyl-CoA + ATP = malonyl-CoA + ADP + phosphate + H(+)
- FabD, Malonyl CoA-acyl carrier protein transacylase (COG0331; EC 2.3.1.39): IMCC20628_RS12170 (WP_047030442.1, 317 aa)
  holo-[ACP] + malonyl-CoA = malonyl-[ACP] + CoA
- FabH, 3-oxoacyl-[acyl-carrier-protein] synthase III (COG0332; EC 2.3.1.41;EC 2.3.1.180): IMCC20628_RS11695 (WP_047030365.1, 323 aa)
  a fatty acyl-[ACP] + malonyl-[ACP] + H(+) = a 3-oxoacyl-[ACP] + holo-[ACP] + CO2; malonyl-[ACP] + acetyl-CoA + H(+) = 3-oxobutanoyl-[ACP] + CO2 + CoA
- FabG, 3-oxoacyl-[acyl-carrier-protein] reductase (COG1028; EC 1.1.1.100): IMCC20628_RS00105 (WP_047028500.1, 240 aa), IMCC20628_RS00110 (WP_047028501.1, 251 aa), IMCC20628_RS00415 (WP_047028556.1, 259 aa), IMCC20628_RS00440 (WP_047028560.1, 249 aa), IMCC20628_RS00495 (WP_047028571.1, 251 aa), IMCC20628_RS00500 (WP_047028572.1, 303 aa), IMCC20628_RS00555 (WP_047028580.1, 252 aa), IMCC20628_RS00580 (WP_047028584.1, 261 aa), IMCC20628_RS00585 (WP_047028585.1, 260 aa), IMCC20628_RS00590 (WP_047028586.1, 244 aa), IMCC20628_RS00655 (WP_047028598.1, 277 aa), IMCC20628_RS01230 (WP_047028685.1, 257 aa), IMCC20628_RS01595 (WP_052766256.1, 256 aa), IMCC20628_RS02530 (WP_047028894.1, 245 aa), IMCC20628_RS02625 (WP_047028910.1, 242 aa), IMCC20628_RS02945 (WP_047028967.1, 234 aa), IMCC20628_RS02960 (WP_047028969.1, 253 aa), IMCC20628_RS04085 (WP_047029153.1, 226 aa), IMCC20628_RS04725 (WP_082128004.1, 255 aa), IMCC20628_RS04855 (WP_047029273.1, 253 aa), IMCC20628_RS05925 (WP_047029456.1, 245 aa), IMCC20628_RS06195 (WP_197078398.1, 272 aa), IMCC20628_RS06875 (WP_047029601.1, 253 aa), IMCC20628_RS07475 (WP_047029707.1, 249 aa), IMCC20628_RS09370 (WP_047029997.1, 256 aa), IMCC20628_RS09535 (WP_047032427.1, 272 aa), IMCC20628_RS09545 (WP_047030022.1, 258 aa), IMCC20628_RS10005 (WP_047030089.1, 255 aa), IMCC20628_RS10010 (WP_047030090.1, 690 aa), IMCC20628_RS12005 (WP_047030416.1, 254 aa), IMCC20628_RS12165 (WP_047030441.1, 245 aa), IMCC20628_RS12650 (WP_047030514.1, 234 aa), IMCC20628_RS13120 (WP_047030591.1, 251 aa), IMCC20628_RS14150 (WP_047030748.1, 257 aa), IMCC20628_RS14580 (WP_197078306.1, 253 aa), IMCC20628_RS14815 (WP_047030861.1, 256 aa), IMCC20628_RS15560 (WP_047030981.1, 270 aa), IMCC20628_RS15575 (WP_047030983.1, 269 aa), IMCC20628_RS15610 (WP_047030989.1, 253 aa), IMCC20628_RS15660 (WP_047030996.1, 259 aa), IMCC20628_RS16040 (WP_047031051.1, 259 aa), IMCC20628_RS16230 (WP_047031081.1, 256 aa), IMCC20628_RS16395 (WP_047031107.1, 261 aa), IMCC20628_RS18095 (WP_047031365.1, 262 aa), IMCC20628_RS20415 (WP_047031727.1, 248 aa), IMCC20628_RS20935 (WP_047031813.1, 261 aa), IMCC20628_RS22120 (WP_047032004.1, 241 aa)
  a (3R)-hydroxyacyl-[ACP] + NADP(+) = a 3-oxoacyl-[ACP] + NADPH + H(+)
- FabA, 3-hydroxymyristoyl/3-hydroxydecanoyl-[acyl carrier protein] dehydratase (COG0764; EC 4.2.1.59): IMCC20628_RS05310 (WP_047029351.1, 161 aa), IMCC20628_RS10450 (WP_047030164.1, 157 aa), IMCC20628_RS19195 (WP_047031532.1, 171 aa)
  a (3R)-hydroxyacyl-[ACP] = a (2E)-enoyl-[ACP] + H2O
- FabI, Enoyl-[acyl-carrier-protein] reductase (COG0623; EC 1.3.1.9): IMCC20628_RS13850 (WP_047030702.1, 270 aa), IMCC20628_RS19205 (WP_047031534.1, 269 aa)
  a 2,3-saturated acyl-[ACP] + NAD(+) = a (2E)-enoyl-[ACP] + NADH + H(+)
- FabB, 3-oxoacyl-[acyl-carrier-protein] synthase (COG0304; EC 2.3.1.41): IMCC20628_RS05300 (WP_047029349.1, 428 aa), IMCC20628_RS05305 (WP_047029350.1, 400 aa), IMCC20628_RS12155 (WP_047030440.1, 420 aa), IMCC20628_RS16070 (WP_156174538.1, 429 aa), IMCC20628_RS16075 (WP_047031057.1, 366 aa), IMCC20628_RS19200 (WP_047031533.1, 407 aa), IMCC20628_RS21055 (WP_047031832.1, 403 aa)
  a fatty acyl-[ACP] + malonyl-[ACP] + H(+) = a 3-oxoacyl-[ACP] + holo-[ACP] + CO2
- PaaJ, Acetyl-CoA acetyltransferase (COG0183; EC 2.3.1.9): IMCC20628_RS00515 (WP_047028574.1, 388 aa), IMCC20628_RS05410 (WP_047029368.1, 401 aa), IMCC20628_RS07440 (WP_047029701.1, 392 aa), IMCC20628_RS09970 (WP_047030085.1, 402 aa), IMCC20628_RS13125 (WP_047030592.1, 388 aa), IMCC20628_RS17910 (WP_047031338.1, 402 aa), IMCC20628_RS22115 (WP_047032003.1, 391 aa)
  2 acetyl-CoA = acetoacetyl-CoA + CoA
- FadB, 3-hydroxyacyl-CoA dehydrogenase (COG1250; EC 1.1.1.35): IMCC20628_RS14585 (WP_047030822.1, 477 aa), IMCC20628_RS17915 (WP_047031339.1, 737 aa), IMCC20628_RS22570 (WP_047032081.1, 293 aa), IMCC20628_RS25770 (WP_052766325.1, 687 aa)
  a (3S)-3-hydroxyacyl-CoA + NAD(+) = a 3-oxoacyl-CoA + NADH + H(+)
- CaiD, Enoyl-CoA hydratase/carnithine racemase (COG1024; EC 4.2.1.17;EC 4.2.1.149): IMCC20628_RS00535 (WP_047028577.1, 266 aa), IMCC20628_RS00570 (WP_052766235.1, 259 aa), IMCC20628_RS00630 (WP_047028594.1, 256 aa), IMCC20628_RS00990 (WP_047028647.1, 261 aa), IMCC20628_RS06305 (WP_197078401.1, 265 aa), IMCC20628_RS06885 (WP_047029602.1, 267 aa), IMCC20628_RS09175 (WP_047029968.1, 268 aa), IMCC20628_RS09560 (WP_047030024.1, 340 aa), IMCC20628_RS09965 (WP_047030084.1, 260 aa), IMCC20628_RS11560 (WP_047030345.1, 274 aa), IMCC20628_RS13935 (WP_047032583.1, 252 aa), IMCC20628_RS14565 (WP_047030818.1, 260 aa), IMCC20628_RS17785 (WP_047031323.1, 276 aa), IMCC20628_RS17915 (WP_047031339.1, 737 aa), IMCC20628_RS19140 (WP_047031523.1, 257 aa), IMCC20628_RS23070 (WP_052766645.1, 260 aa), IMCC20628_RS25770 (WP_052766325.1, 687 aa)
  (1) a 4-saturated-(3S)-3-hydroxyacyl-CoA = a (3E)-enoyl-CoA + H2O. (2) a (3S)-3-hydroxyacyl-CoA = a (2E)-enoyl-CoA + H2O; (R)-carnitinyl-CoA = crotonobetainyl-CoA + H2O
- CaiA, Acyl-CoA dehydrogenase (COG1960; EC 1.3.99.-): IMCC20628_RS00480 (WP_047028568.1, 378 aa), IMCC20628_RS00525 (WP_047028575.1, 411 aa), IMCC20628_RS00540 (WP_047028578.1, 387 aa), IMCC20628_RS00560 (WP_047028581.1, 386 aa), IMCC20628_RS04950 (WP_047029290.1, 387 aa), IMCC20628_RS06060 (WP_047029475.1, 404 aa), IMCC20628_RS06890 (WP_047029603.1, 388 aa), IMCC20628_RS09530 (WP_047032426.1, 408 aa), IMCC20628_RS09555 (WP_047030023.1, 382 aa), IMCC20628_RS11195 (WP_047030288.1, 396 aa), IMCC20628_RS11380 (WP_047030319.1, 552 aa), IMCC20628_RS13940 (WP_047030717.1, 593 aa), IMCC20628_RS14575 (WP_047030820.1, 387 aa), IMCC20628_RS17895 (WP_047031335.1, 598 aa), IMCC20628_RS17900 (WP_047031336.1, 390 aa)
- AcpP, Acyl carrier protein (COG0236): IMCC20628_RS05315 (WP_047032279.1, 92 aa), IMCC20628_RS12160 (WP_047032512.1, 78 aa), IMCC20628_RS21060 (WP_047031833.1, 84 aa)
